A KEGG organism pathway
Organism: Metabacillus litoralis (Prokaryotes > Bacteria > Bacilli > Metabacillus)
Derived from the reference map by orthology, which does not show that the pathway is active here.

[Reactions]
  Digalactosylceramide => Galactosylceramide. Digalactosylceramide + H2O <=> Galactosylceramide + D-Galactose (R04019, EC 3.2.1.22). Catalysed by alpha-galactosidase: KDJ21_025520.
  Lactosylceramide => Glucosylceramide. Lactosylceramide + H2O <=> Glucosylceramide + D-Galactose (R03355, EC 3.2.1.23). Catalysed by beta-galactosidase: KDJ21_024795.
  alpha-D-Galactosyl-(1->4)-beta-D-galactosyl-(1->4)-beta-D-glucosyl-(1<->1)-ceramide => Lactosylceramide. alpha-D-Galactosyl-(1->4)-beta-D-galactosyl-(1->4)-beta-D-glucosyl-(1<->1)-ceramide + H2O <=> D-Galactose + Lactosylceramide (R03618, EC 3.2.1.22). Catalysed by alpha-galactosidase: KDJ21_025520.

This pathway is Sphingolipid metabolism - Metabacillus litoralis.
KEGG pathway mlit00600
Class: Metabolism > Lipid metabolism
